EMBL GEMs Puniceibacterium sediminis DSM 29052: Carbohydrates and related molecules
Organism: Puniceibacterium sediminis DSM 29052
10 reactions and 6 genes.
The model file names no subsystems; reactions are grouped by the subsystem or pathway that their identifiers have in BiGG, VMH, KEGG or MetaCyc, so a group may be only a fragment of its pathway.

reaction | equation | compartment | EC | gene rule | PMID
ALDD3: Aldehyde dehydrogenase  propanal  NAD | H2O + NAD+ + Propanal → 2 H+ + NADH + Propionate (n-C3:0) | cytosol | - | WP_089272220.1 | -
ALDD31_1: Aldehyde dehydrogenase  aminoacetaldehyde  NAD | H2O + NAD+ + Aminoacetaldehyde → Glycine + H+ + NADH | cytosol | - | WP_089272220.1 | -
ALDD6: Aldehyde dehydrogenase  hexanal  NAD | H2O + NAD+ + Hexanal → 2 H+ + Hexanoate (n-C6:0) + NADH | cytosol | 1.2.1.3, 1.2.1.36, 1.2.1.48 | WP_089272220.1 | -
FORAMD | H2O + Formamide → Formate + Ammonium | cytosol | 3.5.1.49 | WP_089271555.1 | -
GALCTD_1: Galactarate dehydratase | D Galactarate → H2O + 5 Dehydro 4 deoxy D glucarate | cytosol | 4.2.1.42 | WP_089268910.1 | -
GLCRAL_1: 5 dehydro 4 deoxyglucarate aldolase | 5 Dehydro 4 deoxy D glucarate → Pyruvate + 2 Hydroxy 3 oxopropanoate | cytosol | 4.1.2.20 | - | -
HOXPRx: 2 hydroxy 3 oxopropionate reductase  NAD | (R)-Glycerate + NAD+ ⇌ H+ + NADH + 2 Hydroxy 3 oxopropanoate | cytosol | 1.1.1, 1.1.1.60 | WP_089272567.1 | -
GLCRD_1: Glucarate dehydratase | D-Glucarate → H2O + 5 Dehydro 4 deoxy D glucarate | cytosol | 4.2.1.40 | WP_089269914.1 | -
INSCR: Inositol catabolic reactions  lumped | ATP + 2-Inosose → ADP + Dihydroxyacetone phosphate + 2 H+ + Malonate semialdehyde | cytosol | - | - | -
MLTG6: Maltodextrin glucosidase  dextrin | 2 H2O + Dextrin → 2 D-Glucose | cytosol | - | WP_089268840.1 | -